Dimethylallyl diphosphate biosynthesis in Alkalicaulis satelles

Class: Isoprenoid biosynthesis. Proteins placed by automatic annotation (unreviewed entries).

Sub-pathway: dimethylallyl diphosphate from (2E)-4-hydroxy-3-methylbutenyl diphosphate
Step 1 of 1: 4-hydroxy-3-methylbut-2-enyl diphosphate reductase (EC 1.17.7.4). Genes: ispH (F1654_04935, A0A5M6ZKG8)
  dimethylallyl diphosphate + 2 oxidized [2Fe-2S]-[ferredoxin] + H2O = (2E)-4-hydroxy-3-methylbut-2-enyl diphosphate + 2 reduced [2Fe-2S]-[ferredoxin] + 2 H(+) [RHEA:24825]
  isopentenyl diphosphate + 2 oxidized [2Fe-2S]-[ferredoxin] + H2O = (2E)-4-hydroxy-3-methylbut-2-enyl diphosphate + 2 reduced [2Fe-2S]-[ferredoxin] + 2 H(+) [RHEA:24488]
